# diabetes mellitus pathway

Organism: Canis lupus familiaris
Source: Rat Genome Database Pathway Ontology annotations
Evidence codes: ISO sequence orthology

A range of conditions with various manifestations associated with disruptions of several pathways, primarily those revolving around glucose homeostasis and insulin signaling. Organs and tissues affected include the kidney, eye, cardiovascular system and nerve tissue.

Genes annotated directly (2):
- ABCC8 (ATP binding cassette subfamily C member 8): ISO PMID:18025464
- SOD3 (superoxide dismutase 3): ISO PMID:12830380

Further genes annotated to more specific terms (6):
- INSR (insulin receptor)
- INS (insulin)
- SPP1 (secreted phosphoprotein 1)
- AKT2 (AKT serine/threonine kinase 2)
- KCNJ11 (potassium inwardly rectifying channel subfamily J member 11)
- ALOX15 (arachidonate 15-lipoxygenase)

Identifier: PW:0000176
Synonyms: diabetes pathway
Parent terms: is a endocrine system disease pathway; is a glucose metabolism disease pathway
Child terms with annotated genes: type 2 diabetes mellitus pathway (5); type 1 diabetes mellitus pathway (1); diabetes complication pathway (1)
